EMBL GEMs Henriciella aquimarina LMG 24711, a genome-scale metabolic model of Henriciella aquimarina LMG 24711: subsystems with one or two reactions
The model file names no subsystems; reactions are grouped by the subsystem or pathway that their identifiers have in BiGG, VMH, KEGG or MetaCyc, so a group may be only a fragment of its pathway.

Benzoate degradation
- Coenzyme A + 3-Oxoadipyl-CoA → Acetyl-CoA + Succinyl-CoA in the cytosol. 3-oxoadipyl-CoA thiolase (EC 2.3.1.174), encoded by WP_084398738.1 or WP_084398960.1 or WP_084399045.1 or WP_084399772.1.

Aminosugars metabolism
- N-Acetyl-D-glucosamine 6-phosphate ⇌ N-Acetyl-D-glucosamine 1-phosphate in the cytosol. Phosphoacetylglucosamine mutase (EC 5.4.2.3), no gene assigned.

Carbohydrate Metabolism
- (S)-2-Acetolactate + H+ → CO2 + R Acetoin in the cytosol. Acetolactate decarboxylase (EC 4.1.1.5), no gene assigned.

Propanoate metabolism
- ATP + Coenzyme A + Propionate (n-C3:0) → AMP + Propanoyl-CoA + Diphosphate in the cytosol. Acetyl-CoA synthase (propionate) (EC 6.2.1.17), encoded by WP_084398238.1 or WP_084398779.1 or WP_084398993.1.
- ATP + Bicarbonate + Propanoyl-CoA → ADP + H+ + (S)-Methylmalonyl-CoA + Phosphate in the cytosol. Propionyl-CoA carboxylase (EC 6.4.1.3), encoded by WP_084397756.1.

Nucleotide Metabolism
- AMP + Inorganic triphosphate ⇌ ADP + Diphosphate in the cytosol. Adenylate kinase (Inorganic triphosphate) (EC 2.7.4.3), encoded by WP_084399648.1.
- ATP + Ammonium + UTP → ADP + CTP + 2 H+ + Phosphate in the cytosol. CTP synthase  NH3 (EC 6.3.4.2), encoded by WP_084396109.1.

Nucleotides
- DAMP + DATP ⇌ 2 DADP in the cytosol. Adenylate kinase (d form), encoded by WP_084399648.1.
- ATP + H+ + Sulfate → Adenosine 5'-phosphosulfate + Diphosphate in the cytosol. Sulfate adenylyltransferase (EC 2.7.7.4), encoded by WP_084398673.1 and WP_084398674.1.

Coenzymes and prosthetic groups
- 5-amino-1-(5-phospho-D-ribosyl)imidazole + H2O → 4-Amino-5-hydroxymethyl-2-methylpyrimidine + Glycolaldehyde + 0.5 O2 + Phosphate in the cytosol. 4 amino 5 hydroxymethyl 2 methylpyrimidine synthetase, encoded by WP_084398523.1.

Purine metabolism (De novo)
- 5-amino-1-(5-phospho-D-ribosyl)imidazole + ATP + CO2 + H2O → 5-amino-1-(5-phospho-D-ribosyl)imidazole-4-carboxylate + ADP + 2 H+ + Phosphate in the cytosol. Phosphoribosylaminoimidazole carboxylase  ATP dependent, encoded by WP_084399237.1 and WP_084399517.1.

IMP Biosynthesis
- 5-amino-1-(5-phospho-D-ribosyl)imidazole + CO2 ⇌ 5-amino-1-(5-phospho-D-ribosyl)imidazole-4-carboxylate + H+ in the cytosol. Phosphoribosylaminoimidazole carboxylase (EC 4.1.1.21), encoded by WP_084399237.1 and WP_084399517.1.

TCA cycle
- Nicotinamide adenine dinucleotide + Dihydrolipoamide → H+ + Nicotinamide adenine dinucleotide - reduced + Lipoamide in the cytosol. Pyruvate dehydrogenase (dihydrolipoamide dehydrogenase) reversible (EC 1.8.1.4), encoded by WP_084396117.1 or WP_084396235.1 or WP_084398006.1 or WP_084398481.1.
- 2-Oxoglutarate + H+ + Lipoamide ⇌ CO2 + S Succinyldihydrolipoamide in the cytosol. Oxoglutarate dehydrogenase (lipoamide) (EC 1.2.4.2), encoded by WP_084399480.1.

Amino Acid Metabolism
- L-Alanine + H2O + Nicotinamide adenine dinucleotide → H+ + Nicotinamide adenine dinucleotide - reduced + Ammonium + Pyruvate in the cytosol. L-alanine dehydrogenase (EC 1.4.1.1), encoded by WP_084397661.1.
- N2-Acetyl-L-ornithine + L-Glutamate ⇌ N-Acetyl-L-glutamate + Ornithine in the cytosol. Ornithine transacetylase (EC 2.3.1.35), encoded by WP_084398913.1 or WP_084399384.1.

Stickland Reaction
- 2-Oxoglutarate + D-Alanine ⇌ D-Glutamate + Pyruvate in the cytosol. D-alanine transaminase (EC 2.6.1.21), encoded by WP_084397480.1.

Glycerolipid metabolism
- D-Glyceraldehyde + H+ + Nicotinamide adenine dinucleotide phosphate - reduced → Glycerol + Nicotinamide adenine dinucleotide phosphate in the cytosol. Alcohol dehydrogenase  glycerol  NADP (EC 1.1.1.72), encoded by WP_084399910.1.
- D-Glyceraldehyde + H2O + Nicotinamide adenine dinucleotide → (R)-Glycerate + 2 H+ + Nicotinamide adenine dinucleotide - reduced in the cytosol. D-Glyceraldehyde dehydrogenase (EC 1.2.1.3), encoded by WP_084396634.1.

Redox Metabolism
- Hydrogen peroxide + Methanol → Formaldehyde + 2 H2O in the cytosol. Peroxidase (multiple substrates) (EC 1.11.1.7), encoded by WP_084397923.1.
- Formaldehyde + H2O + Nicotinamide adenine dinucleotide → Formate + 2 H+ + Nicotinamide adenine dinucleotide - reduced in the cytosol. Aldehyde dehydrogenase  formaldehyde  NAD (EC 1.2.1.46), encoded by WP_084395643.1 or WP_084396634.1.

Ubiquinone Biosynthesis
- 2-Demethylmenaquinone 8 + S-Adenosyl-L-methionine + H+ → S-Adenosyl-L-homocysteine + Menaquinol 8 in the cytosol. S-adenosylmethione:2-demthylmenaquinone methyltransferase (menaquinone 8), encoded by WP_084398495.1.

Sulfur metabolism
- Adenosine 5'-phosphosulfate + Reduced thioredoxin → AMP + 2 H+ + Sulfite + Oxidized thioredoxin in the cytosol. Adenosine 5'-phosphosulfate reductase; (EC 1.8.4.10), encoded by WP_084398179.1.
- 5 H+ + 3 Nicotinamide adenine dinucleotide phosphate - reduced + Sulfite → 3 H2O + Hydrogen sulfide + 3 Nicotinamide adenine dinucleotide phosphate in the cytosol. Sulfite reductase (NADPH2) (EC 1.8.1.2), encoded by WP_084396604.1 and WP_084398177.1.

Glycine, serine and threonine metabolism
- Betaine aldehyde + H2O + Nicotinamide adenine dinucleotide → Glycine betaine + 2 H+ + Nicotinamide adenine dinucleotide - reduced in the cytosol. Betaine-aldehyde dehydrogenase (EC 1.2.1.8), encoded by WP_084399078.1.
- Nicotinamide adenine dinucleotide + Dihydrolipoyl carrier protein LarG → H+ + Nicotinamide adenine dinucleotide - reduced + Lipoyl carrier protein LarG in the cytosol. Dihydrolipoamide dehydrogenase, no gene assigned.

Alternate Carbon and Nitrogen source, Amines and Polyamines Metabolism
- Betaine aldehyde + H2O + Nicotinamide adenine dinucleotide phosphate → Glycine betaine + 2 H+ + Nicotinamide adenine dinucleotide phosphate - reduced in the cytosol. Betaine-aldehyde dehydrogenase (EC 1.2.1.8), encoded by WP_084399078.1.
- H2O + Choline sulfate → Choline + H+ + Sulfate in the cytosol. CHOLINE-SULFATASE-RXN (EC 3.1.6.6), encoded by WP_084398663.1.

Aromatic Compounds Degradation, Toluene Pathway
- O2 + Catechol → 2-Hydroxymuconate semialdehyde in the cytosol. Catechol 2 3 dioxygenase (EC 1.13.11.2), encoded by WP_084398876.1.
- H2O + 2-Hydroxymuconate semialdehyde → Formate + 2 H+ + 2-Oxopent-4-enoate in the cytosol. 2 hydroxymuconic semi aldehyde (EC 3.7.1.9), encoded by WP_084398230.1.

Riboflavin metabolism
- GTP + 3 H2O → Formate + 2 H+ + Diphosphate + 2 5 Diamino 6 hydroxy 4 5 phosphoribosylamino pyrimidine in the cytosol. GTP cyclohydrolase II, encoded by WP_084396160.1.
- H+ + H2O + 2 5 Diamino 6 hydroxy 4 5 phosphoribosylamino pyrimidine → 5-Amino-6-(5'-phosphoribosylamino)uracil + Ammonium in the cytosol. Diaminohydroxyphosphoribosylaminopyrimidine deaminase, encoded by WP_084396158.1 or WP_084399537.1.

Tetrahydrobiopterin
- H+ + Nicotinamide adenine dinucleotide - reduced + 6,7-Dihydrobiopterin → Nicotinamide adenine dinucleotide + Tetrahydrobiopterin in the cytosol. 6,7-dihydropteridine reductase (EC 1.5.1.34), no gene assigned.

Photosynthesis
- H+ + Nicotinamide adenine dinucleotide phosphate + 2 Reduced ferredoxin ⇌ Nicotinamide adenine dinucleotide phosphate - reduced + 2 Oxidized ferredoxin in the cytosol. Ferredoxin---NADP+ reductase (EC 1.18.1.2), no gene assigned.

Membrane Metabolism
- 5 L Glutamyl L alanine → L-Alanine + 5-Oxoproline in the cytosol. GGLUCT2, no gene assigned.

Galactose metabolism
- H2O + Tryptophanyl-beta-D-glucuronide → D-Glucuronate + H+ + L-Tryptophan in the cytosol. Beta-glucuronidase (tryptophanyl), no gene assigned.
- L-Tryptophan + UDP-D-glucuronate ⇌ UDP + Tryptophanyl-beta-D-glucuronide in the cytosol. Glucuronosyltransferase (tryptophanyl), no gene assigned.

Glyoxylate and dicarboxylate metabolism
- Glycolate + O2 → Glyoxylate + Hydrogen peroxide in the cytosol. Glycolate oxidase (EC 1.1.3.15), encoded by WP_084399135.1.
- Glyoxylate + H2O + Nicotinamide adenine dinucleotide → 2 H+ + Nicotinamide adenine dinucleotide - reduced + Oxalate in the cytosol. Glyoxylate oxidase, encoded by WP_084396634.1.

Glyoxylate Metabolism
- Glyoxylate + H+ + Nicotinamide adenine dinucleotide - reduced → Glycolate + Nicotinamide adenine dinucleotide in the cytosol. Glycolate dehydrogenase (NAD) (EC 1.1.1.79), encoded by WP_084398053.1.
- Glyoxylate + H+ + Nicotinamide adenine dinucleotide phosphate - reduced → Glycolate + Nicotinamide adenine dinucleotide phosphate in the cytosol. Glycolate dehydrogenase (NADP) (EC 1.1.1.79), encoded by WP_084398053.1.

Terpenoid backbone biosynthesis
- Hydroxymethylglutaryl CoA → Acetoacetate + Acetyl-CoA in the cytosol. Hydroxymethylglutaryl-CoA lyase (EC 4.1.3.4), encoded by WP_084398499.1.

Citrate cycle (TCA cycle)
- Isocitrate + Nicotinamide adenine dinucleotide ⇌ 2-Oxoglutarate + CO2 + Nicotinamide adenine dinucleotide - reduced in the cytosol. Isocitrate dehydrogenase (NAD) (EC 1.1.1.41), no gene assigned.

Pyrimidine metabolism
- Cytidine + ITP → CMP + H+ + IDP in the cytosol. ITP:cytidine 5'-phosphotransferase (EC 2.7.1.48), encoded by WP_084398563.1.
- ITP + Uridine → H+ + IDP + UMP in the cytosol. Uridine kinase (ITP:Uridine) (EC 2.7.1.48), encoded by WP_084398563.1.

Channel-type facilitator
- Potassium [cytosol] + H+ [extracellular space] → H+ [cytosol] + Potassium [extracellular space]. Potassium transport out via proton antiport, encoded by WP_084395589.1 or WP_084395590.1 or WP_084395594.1 or WP_084395669.1.

Anaplerotic Pathway
- Menaquinol 8 + 2 Pyruvate + Dihydrolipoyl carrier protein LarG ⇌ 2 D-Lactate + Menaquinone 8 + Lipoyl carrier protein LarG in the cytosol. Lactate dehydrogenase, no gene assigned.

Laminarine Metabolism
- 14 H2O + Laminarin (n=30 repeat units, beta -1,3 glc) → 15 Laminaribiose in the extracellular space. Laminarinase (extracellular), encoded by WP_084397964.1.

Starch and sucrose metabolism
- H2O + Maltose → 2 D-Glucose in the cytosol. Alpha glucosidase (EC 3.2.1.20), encoded by WP_084398930.1.

Inositol phosphate metabolism
- D-Glucose 6-phosphate → 1D-myo-Inositol 1-phosphate in the cytosol. Myo Inositol 1 phosphate synthase (EC 5.5.1.4), no gene assigned.

1 2 Propanediol Catabolism
- Coenzyme A + Nicotinamide adenine dinucleotide + Propanal ⇌ H+ + Nicotinamide adenine dinucleotide - reduced + Propanoyl-CoA in the cytosol. Methylmalonate-semialdehyde dehydrogenase (propanol) (EC 1.2.1.87), encoded by WP_084397148.1.

Inositol Metabolism
- Coenzyme A + Malonate semialdehyde + Nicotinamide adenine dinucleotide → Acetyl-CoA + CO2 + Nicotinamide adenine dinucleotide - reduced in the cytosol. Methylmalonate-semialdehyde dehydrogenase (malonic semialdehyde) (EC 1.2.1.27), encoded by WP_084397148.1.

Membrane bioenergetics
- H+ + Nicotinamide adenine dinucleotide - reduced + Menaquinone 7 → Nicotinamide adenine dinucleotide + Menaquinol 7 in the cytosol. NADH dehydrogenase  Menaquinone 7  no proton, encoded by WP_084396657.1.
- 2 H+ [cytosol] + Nitrate [cytosol] + Menaquinol 7 [cytosol] → H2O [cytosol] + Nitrite [cytosol] + 2 H+ [extracellular space] + Menaquinone 7 [cytosol]. Nitrate reductase, no gene assigned.

Other
- H+ + Ammonia ⇌ Ammonium in the cytosol. Ammomnium proton dissociation, spontaneous (no gene).

Biomass and maintenance functions
- ATP + H2O → ADP + H+ + Phosphate in the cytosol. Nucleoside-triphosphatase (ATP) (EC 3.6.4.9), encoded by WP_084398139.1 or WP_084399276.1.
- ATP + H2O → ADP + H+ + Phosphate in the cytosol. ATP maintenance requirement (EC 3.6.1.15, 3.6.1.3, 3.6.1.5), spontaneous (no gene).

Central Metabolism
- Acetoacetate + Succinyl-CoA → Acetoacetyl-CoA + Succinate in the cytosol. 3-oxoacid CoA-transferase (Succinyl-CoA: acetoacetate) (EC 2.8.3.5), encoded by WP_084398961.1 or WP_084400042.1 or WP_084400043.1 or (WP_084400042.1 and WP_084400043.1).
- ATP + Phosphate + Pyruvate → AMP + H+ + Phosphoenolpyruvate + Diphosphate in the cytosol. Pyruvate,phosphate dikinase. (EC 2.7.9.1), encoded by WP_084395871.1.

Glutathione metabolism
- ATP + 2 H2O + 5-Oxoproline → ADP + L-Glutamate + H+ + Phosphate in the cytosol. 5-Oxoproline amidohydrolase (ATP-hydrolysing) (ir) (EC 3.5.2.9), encoded by WP_084396685.1 or WP_084396873.1.

Aromatic Acid Breakdown
- Phenylacetic acid [extracellular space] ⇌ Phenylacetic acid [periplasm]. Phenylacetic acid transport via outer membrane porin, encoded by WP_084398698.1.

Gluconeogenesis
- H+ + Pyruvate + Lipoamide → CO2 + S-Acetyldihydrolipoamide in the cytosol. Pyruvate dehydrogenase (lipoamide) (EC 1.2.4.1), encoded by WP_084396117.1.
- Coenzyme A + S-Acetyldihydrolipoamide ⇌ Acetyl-CoA + Dihydrolipoamide in the cytosol. Pyruvate dehydrogenase (dihydrolipoamide) reversible (EC 2.3.1.12), no gene assigned.

Homogentisate Pathway
- O2 + L-Phenylalanine + Tetrahydrobiopterin → H2O + L-Tyrosine + 6,7-Dihydrobiopterin in the cytosol. L-Phenylalanine,tetrahydrobiopterin:oxygen oxidoreductase (4-hydroxylating) Phenylalanine, tyrosine and tryptophan biosynthesis EC:1.14.16.1, encoded by WP_084399591.1.

Respiration
- ATP + Diphosphate → ADP + Inorganic triphosphate in the cytosol. Polyphosphate kinase, encoded by WP_084396767.1 or WP_084397609.1.
- ATP + Phosphate → ADP + Diphosphate in the cytosol. Polyphosphate kinase, encoded by WP_084397609.1.

Nucleotides and nucleic acids
- ATP + N2-Formyl-N1-(5-phospho-D-ribosyl)glycinamide + L-Glutamine + H2O → ADP + 2-(Formamido)-N1-(5-phospho-D-ribosyl)acetamidine + L-Glutamate + 2 H+ + Phosphate in the cytosol. Phosphoribosylformylglycinamidine synthase (EC 6.3.5.3), encoded by WP_084397627.1 and WP_084397824.1 and WP_084397829.1.
- ATP + 2-(Formamido)-N1-(5-phospho-D-ribosyl)acetamidine → ADP + 5-amino-1-(5-phospho-D-ribosyl)imidazole + H+ + Phosphate in the cytosol. Phosphoribosylaminoimidazole synthetase (EC 6.3.3.1), encoded by WP_084396770.1.

Vitamin B6 metabolism
- O2 + Pyridoxine → Hydrogen peroxide + Pyridoxal in the cytosol. Pyridoxine oxidase (EC 1.4.3.5), encoded by WP_084395611.1 or WP_084398784.1.

Pyridoxine Metabolism
- 2 Hydrogen peroxide + Pyridoxamine → 2 H2O + Ammonium + 0.5 O2 + Pyridoxal in the cytosol. Pyridoxal oxidase (EC 1.4.3.5), encoded by WP_084395611.1.

Secondary transporters
- H+ [extracellular space] + D-Sorbitol [extracellular space] → H+ [cytosol] + D-Sorbitol [cytosol]. D sorbitol transport in via proton symport, no gene assigned.

Glycogen and sucrose metabolism
- D-Fructose 6-phosphate + UDPglucose → H+ + Sucrose 6-phosphate + UDP in the cytosol. Sucrose phosphate synthase (EC 2.4.1.14), encoded by WP_084397963.1.
- H2O + Sucrose 6-phosphate → Phosphate + Sucrose in the cytosol. Sucrose-phosphate phosphatase (EC 3.1.3.24), no gene assigned.

Lipopolysaccharide biosynthesis
- DTDP-L-rhamnose + Nicotinamide adenine dinucleotide phosphate ⇌ DTDP-4-dehydro-6-deoxy-L-mannose + H+ + Nicotinamide adenine dinucleotide phosphate - reduced in the cytosol. DTDP-4-dehydrorhamnose reductase (EC 1.1.1.133), encoded by WP_084398699.1.

Cofactor and Prosthetic Group Metabolism
- Hydrogen peroxide + Reduced thioredoxin → 2 H2O + Oxidized thioredoxin in the cytosol. Hydrogen peroxide reductase (thioredoxin) (EC 1.11.1.16), encoded by (WP_084396658.1 and WP_084399826.1) or (WP_084398828.1 and WP_084399826.1).

Tryptophan metabolism
- 2-Oxoglutarate + L-Tryptophan ⇌ L-Glutamate + Indolepyruvate in the cytosol. Tryptophan transaminase (EC 2.6.1.27), encoded by WP_084396503.1 or WP_084396545.1.